Pathway: Mitophagy - animal - Boleophthalmus pectinirostris (great blue-spotted mudskipper)
KEGG pathway bpec04137
Organism: Boleophthalmus pectinirostris (great blue-spotted mudskipper) (Eukaryotes > Animals > Fishes > other Teleostei)
Derived from the reference map by orthology, which does not show that the pathway is active here.
Class: Cellular Processes > Transport and catabolism

## Interactions and regulation (reference wiring, genes placed by orthology)
* Key: -> activation, -| inhibition, => induced expression, =| repressed expression, --- binding, -+- dissociation, ..> indirect effect, -/- lost interaction, ... state change.
* amfr -> the complex of uba52 group (uba52, rps27a, ubb, 110158387 [RP-L40e]) + mfn1b group (mfn1b, mfn2, rhot1a, rhot1b, rhot2, fkbp16, fkbp8, tomm70) (ubiquitination)
* smurf1/smurf2/110175789 [SMURF] -> the complex of uba52 group + mfn1b group (ubiquitination)
* traf2b/traf2a/110157567 [TRAF2] -> the complex of uba52 group + mfn1b group (ubiquitination)
* marchf5/marchf5l -> the complex of uba52 group + mfn1b group (ubiquitination)
* the complex of pink1 + tomm40l/si:dkey-71l1.1/110174328 [TOM40] + tomm70 + tomm20a/110174919 [TOM20] -> siah1; arih1; becn1
* the complex of pink1 + tomm40l/si:dkey-71l1.1/110174328 [TOM40] + tomm70 + tomm20a/110174919 [TOM20] -> prkn (phosphorylation)
* arih1 -> the complex of uba52 group + mfn1b group (ubiquitination)
* siah1 -> the complex of uba52 group + mfn1b group (ubiquitination)
* prkn -> the complex of uba52 group + mfn1b group (ubiquitination)
* prkn -| mfn2
* mfn2 --- opa1
* pink1 -> bcl2l1/110170242 [BCL2L1] (phosphorylation)
* bcl2l1/110170242 [BCL2L1] -| pgam5
* pgam5 -| fundc1/110161078 [FUNDC1] (dephosphorylation)
* fundc1/110161078 [FUNDC1] --- gabarapa group (gabarapa, gabarapl2, map1lc3cl, map1lc3b, map1lc3a, map1lc3c, zgc:92606)
* huwe1 -> the complex of uba52 group + mfn1b group (ubiquitination)
* mul1/mul3 -> the complex of uba52 group + mfn1b group (ubiquitination)
* tbk1 -> sqstm1; calcoco2; optn (phosphorylation)
* calcoco2 --- gabarapa group
* sqstm1 --- gabarapa group
* optn --- gabarapa group
* usp8 -> prkn
* usp15 -| mfn1b group
* mfn1b group --- tax1bp1b/110160382 [TAX1BP1]; sqstm1; calcoco2; optn; nbr1a/nbr1b
* tax1bp1b/110160382 [TAX1BP1] --- gabarapa group
* nbr1a/nbr1b --- gabarapa group
* usp30 -| mfn1b group
* csnk2a2b group (csnk2a2b, csnk2b, 110164024 [CSNK2A], 110170169 [CSNK2A], 110171496 [CSNK2A], 110171735 [CSNK2B]) -| fundc1/110161078 [FUNDC1] (phosphorylation)
* src/110155848 [SRC]/110163502 [SRC] -| fundc1/110161078 [FUNDC1] (phosphorylation)
* ulk1b/ulk1a -> fundc1/110161078 [FUNDC1]; 110157502 [BNIP3]; bnip3la/110155210 [BNIP3L] (phosphorylation)
* bnip3la/110155210 [BNIP3L] --- gabarapa group
* 110157502 [BNIP3] --- gabarapa group
* eif2ak3 -> eif2s1b (phosphorylation)
* eif2s1b -> atf4a
* atf4a => prkn
* hrasb group (hrasb, kras, mras, rras2, zgc:55558) -> hif1ab/hif1al (indirect effect)
* hif1ab/hif1al => 110157502 [BNIP3]; bnip3la/110155210 [BNIP3L]
* mapk8a group (mapk8a, mapk9, mapk8b, mapk10) -> jun/110173458 [JUN] (phosphorylation)
* e2f1 => 110157502 [BNIP3]
* rela =| 110157502 [BNIP3]
* bcl2l13 --- gabarapa group
* fkbp16/fkbp8 --- gabarapa group
* mul1/mul3 --- gabarapa group
* samm50l/110160321 [SAM50] --- gabarapa group
* phb2b --- gabarapa group
* nlrx1 --- gabarapa group
* mtx2/mtx3/110157898 [MTX] --- gabarapa group
* sp1 => bnip3la/110155210 [BNIP3L]
* tp53 => bnip3la/110155210 [BNIP3L]
* rabgef1l/110172449 [RABGEF1] -> rab5aa group (rab5aa, rab5b, rab5c, 110175549 [RAB5A], 110154185 [RAB5C])
* the complex of mon1a/110168668 [MON1] + ccz1 -> rab7a/si:dkey-13a21.4
* prkn -> tfeb; tfe3a/tfe3b (indirect effect)
* fis1 -> tbc1d15/tbc1d17
* tbc1d15/tbc1d17 -> rab7a/si:dkey-13a21.4

## Genes
* hrasb (110169298): GTPase HRas [K02833]
* 110158387: ubiquitin-60S ribosomal protein L40-like [K02927]
* uba52 (110174939): ubiquitin-60S ribosomal protein L40 [K02927]
* rps27a (110153128): ubiquitin-40S ribosomal protein S27a [K02977]
* 110164024: casein kinase II subunit alpha'-like [K03097; EC 2.7.11.1]
* csnk2a2b (110169309): casein kinase II subunit alpha' [K03097; EC 2.7.11.1]
* 110170169: casein kinase II subunit alpha [K03097; EC 2.7.11.1]
* 110171496: casein kinase II subunit alpha-like [K03097; EC 2.7.11.1]
* 110171735: casein kinase II subunit beta-like [K03115]
* csnk2b (110173281): casein kinase II subunit beta [K03115]
* 110157567: TNF receptor-associated factor 2-like [K03173; EC 2.3.2.27]
* traf2b (110160661): TNF receptor-associated factor 2-like [K03173; EC 2.3.2.27]
* traf2a (110162182): LOW QUALITY PROTEIN: TNF receptor-associated factor 2-like [K03173; EC 2.3.2.27]
* eif2s1b (110164271): translation initiation factor 2 subunit 1 [K03237]
* atf4a (110157776): cyclic AMP-dependent transcription factor ATF-4-like [K04374]
* mapk8a (110157114): mitogen-activated protein kinase 8-like isoform X1 [K04440; EC 2.7.11.24]
* mapk9 (110157667): mitogen-activated protein kinase 9-like isoform X1 [K04440; EC 2.7.11.24]
* mapk8b (110159805): mitogen-activated protein kinase 8 [K04440; EC 2.7.11.24]
* mapk10 (110160610): mitogen-activated protein kinase 10 [K04440; EC 2.7.11.24]
* jun (110154702): transcription factor AP-1 [K04448]
* 110173458: transcription factor AP-1 [K04448]
* tp53 (110159471): cellular tumor antigen p53 [K04451]
* siah1 (110169365): E3 ubiquitin-protein ligase SIAH1 [K04506; EC 2.3.2.27]
* prkn (110168027): E3 ubiquitin-protein ligase parkin [K04556; EC 2.3.2.31]
* bcl2l1 (110169140): LOW QUALITY PROTEIN: bcl-2-like protein 1 [K04570]
* 110170242: bcl-2-like protein 1 [K04570]
* smurf1 (110162294): E3 ubiquitin-protein ligase SMURF1 isoform X1 [K04678; EC 2.3.2.26]
* smurf2 (110166182): E3 ubiquitin-protein ligase SMURF2 [K04678; EC 2.3.2.26]
* 110175789: E3 ubiquitin-protein ligase SMURF2-like [K04678; EC 2.3.2.26]
* sp1 (110171184): transcription factor Sp1 [K04684]
* rela (110168801): transcription factor p65 [K04735]
* tbk1 (110161450): serine\/threonine-protein kinase TBK1 [K05410; EC 2.7.11.10]
* pink1 (110159396): serine/threonine-protein kinase PINK1, mitochondrial [K05688; EC 2.7.11.1]
* src (110154038): proto-oncogene tyrosine-protein kinase Src [K05704; EC 2.7.10.2]
* 110155848: proto-oncogene tyrosine-protein kinase Src-like [K05704; EC 2.7.10.2]
* 110163502: uncharacterized protein LOC110163502 [K05704; EC 2.7.10.2]
* mfn2 (110156031): mitofusin-2-like [K06030; EC 3.6.5.-]
* 110160321: sorting and assembly machinery component 50 homolog A-like [K07277]
* samm50l (110167875): sorting and assembly machinery component 50 homolog B [K07277]
* zgc:55558 (110158202): GTPase HRas-like [K07827]
* kras (110170289): GTPase KRas isoform X1 [K07827]
* rras2 (110172837): Ras-related protein R-Ras2 [K07830]
* mras (110164049): Ras-related protein M-Ras [K07831]
* rhot1a (110171385): mitochondrial Rho GTPase 1-A [K07870; EC 3.6.5.-]
* rhot1b (110172568): mitochondrial Rho GTPase 1-A-like isoform X1 [K07870; EC 3.6.5.-]
* rhot2 (110159541): mitochondrial Rho GTPase 2 [K07871; EC 3.6.5.-]
* rab5aa (110167156): ras-related protein Rab-5A [K07887]
* 110175549: ras-related protein Rab-5A-like [K07887]
* rab5b (110170657): ras-related protein Rab-5C-like [K07888]
* 110154185: ras-related protein Rab-5C-like [K07889]
* rab5c (110161503): ras-related protein Rab-5C [K07889]
* rab7a (110165695): ras-related protein rab7 [K07897; EC 3.6.5.2]
* si:dkey-13a21.4 (110170175): ras-related protein Rab-7a-like [K07897; EC 3.6.5.2]
* hif1ab (110155253): hypoxia-inducible factor 1-alpha [K08268]
* hif1al (110172690): hypoxia-inducible factor 1-alpha-like [K08268]
* becn1 (110154282): beclin-1 [K08334]
* gabarapa (110159433): gamma-aminobutyric acid receptor-associated protein [K08341]
* zgc:92606 (110162996): gamma-aminobutyric acid receptor-associated protein-like 1 [K08341]
* gabarapl2 (110172754): gamma-aminobutyric acid receptor-associated protein-like 2 [K08341]
* ubb (110165017): polyubiquitin-B isoform X1 [K08770]
* eif2ak3 (110157424): eukaryotic translation initiation factor 2-alpha kinase 3 [K08860; EC 2.7.11.1]
* tfe3a (110154465): transcription factor E3 [K09105]
* tfe3b (110170162): transcription factor E3 [K09105]
* fkbp16 (110169530): peptidyl-prolyl cis-trans isomerase FKBP8-like [K09574; EC 5.2.1.8]
* fkbp8 (110174075): peptidyl-prolyl cis-trans isomerase FKBP8 [K09574; EC 5.2.1.8]
* map1lc3cl (110158953): microtubule-associated proteins 1A/1B light chain 3C-like [K10435]
* map1lc3b (110169302): microtubule-associated proteins 1A/1B light chain 3B [K10435]
* map1lc3a (110171170): microtubule-associated proteins 1A/1B light chain 3A [K10435]
* map1lc3c (110174931): microtubule-associated proteins 1A/1B light chain 3C [K10435]
* huwe1 (110164579): E3 ubiquitin-protein ligase HUWE1 isoform X1 [K10592; EC 2.3.2.26]
* amfr (110175222): E3 ubiquitin-protein ligase AMFR [K10636; EC 2.3.2.36]
* marchf5 (110161083): E3 ubiquitin-protein ligase MARCH5 [K10660; EC 2.3.2.27]
* marchf5l (110161556): E3 ubiquitin-protein ligase MARCH5-like [K10660; EC 2.3.2.27]
* si:dkey-71l1.1 (110158630): mitochondrial import receptor subunit TOM40B-like [K11518]
* tomm40l (110168926): mitochondrial import receptor subunit TOM40 homolog [K11518]
* 110174328: mitochondrial import receptor subunit TOM40 homolog [K11518]
* usp8 (110172919): ubiquitin carboxyl-terminal hydrolase 8 [K11839; EC 3.4.19.12]
* usp30 (110169893): ubiquitin carboxyl-terminal hydrolase 30 [K11851; EC 3.4.19.12]
* arih1 (110163808): E3 ubiquitin-protein ligase ARIH1 [K11968; EC 2.3.2.31]
* nlrx1 (110162866): NLR family member X1 [K12653]
* vcp (110156681): transitional endoplasmic reticulum ATPase [K13525]
* 110166123: transitional endoplasmic reticulum ATPase [K13525]
* sqstm1 (110153110): sequestosome-1 [K14381]
* 110157502: BCL2/adenovirus E1B 19 kDa protein-interacting protein 3-like [K15464]
* 110155210: BCL2/adenovirus E1B 19 kDa protein-interacting protein 3-like [K15465]
* bnip3la (110169883): BCL2/adenovirus E1B 19 kDa protein-interacting protein 3-like [K15465]
* bcl2l13 (110169577): Bcl-2-like protein 13 [K15485]
* tfeb (110167737): transcription factor EB [K15590]
* pgam5 (110163357): serine/threonine-protein phosphatase PGAM5, mitochondrial isoform X1 [K15637; EC 3.1.3.16]
* mul1 (110166892): mitochondrial ubiquitin ligase activator of NFKB 1 [K15688; EC 2.3.2.27]
* mul3 (110170448): mitochondrial ubiquitin ligase activator of nfkb 1-A-like [K15688; EC 2.3.2.27]
* opa1 (110160112): dynamin-like 120 kDa protein, mitochondrial [K17079; EC 3.6.5.5]
* phb2b (110162769): prohibitin-2 [K17081]
* e2f1 (110158087): transcription factor E2F1 [K17454]
* tomm70 (110154719): mitochondrial import receptor subunit TOM70 [K17768]
* tomm20a (110157097): mitochondrial import receptor subunit TOM20 homolog [K17770]
* 110174919: mitochondrial import receptor subunit TOM20 homolog [K17770]
* mtx2 (110153134): metaxin-2 [K17776]
* mtx3 (110156741): metaxin-3 [K17776]
* 110157898: metaxin-1-like [K17776]
* atg9a (110153659): autophagy-related protein 9A [K17907]
* atg9b (110158308): autophagy-related protein 9A-like [K17907]
* fis1 (110172024): mitochondrial fission 1 protein [K17969]
* 110161078: FUN14 domain-containing protein 1 [K17986]
* fundc1 (110170637): FUN14 domain-containing protein 1-like [K17986]
* nbr1a (110154256): next to BRCA1 gene 1 protein [K17987]
* nbr1b (110160967): next to BRCA1 gene 1 protein-like isoform X1 [K17987]
* tbc1d17 (110161305): TBC1 domain family member 17 [K19945]
* optn (110161651): optineurin [K19946]
* rabgef1l (110163581): Rab5 GDP/GTP exchange factor [K20131]
* 110172449: Rab5 GDP/GTP exchange factor [K20131]
* tbc1d15 (110168310): TBC1 domain family member 15 [K20168]
* 110168668: vacuolar fusion protein MON1 [K20195]
* mon1a (110170259): vacuolar fusion protein MON1 [K20195]
* usp15 (110161572): ubiquitin carboxyl-terminal hydrolase 15 isoform X1 [K21343; EC 3.4.19.12]
* 110160382: LOW QUALITY PROTEIN: tax1-binding protein 1 homolog A-like [K21347]
* tax1bp1b (110171619): tax1-binding protein 1 [K21347]
* calcoco2 (110154191): calcium-binding and coiled-coil domain-containing protein 2 isoform X1 [K21348]
* mfn1b (110160071): mitofusin-1 [K21356; EC 3.6.5.-]
* ulk1b (110166347): serine/threonine-protein kinase ULK1-like [K21357; EC 2.7.11.1]
* ulk1a (110169891): serine/threonine-protein kinase ULK1-like [K21357; EC 2.7.11.1]
* ccz1 (110159658): vacuolar fusion protein CCZ1, animal type [K27045]
